Pbr041158.1 targets
Pyrus bretschneideri, PlantRegMap

Method: promoter scan with the factor's binding motif, no further support

Genes with the motif in their promoter (207):
Pbr000851.1, Pbr001408.1, Pbr001828.1, Pbr002033.1, Pbr002441.1, Pbr002653.1, Pbr002661.1, Pbr002831.1, Pbr003342.1, Pbr003416.1, Pbr003659.1, Pbr003673.1, Pbr003752.1, Pbr003847.1, Pbr004773.1, Pbr005209.1, Pbr005358.1, Pbr005674.1, Pbr005697.1, Pbr005730.1, Pbr005795.1, Pbr006223.1, Pbr006274.1, Pbr006393.1, Pbr006670.1,
Pbr006841.1, Pbr006978.1, Pbr007276.1, Pbr007334.1, Pbr007398.1, Pbr007517.1, Pbr007908.1, Pbr007970.1, Pbr008327.1, Pbr008343.1, Pbr008363.1, Pbr008754.1, Pbr008855.1, Pbr008917.1, Pbr009361.1, Pbr009671.1, Pbr009672.1, Pbr009806.1, Pbr009945.1, Pbr009963.1, Pbr010666.1, Pbr010960.1, Pbr011069.1, Pbr011110.2, Pbr011204.1,
Pbr011299.1, Pbr011426.1, Pbr011875.1, Pbr011999.1, Pbr012529.1, Pbr012655.2, Pbr012704.1, Pbr012885.1, Pbr013082.1, Pbr013133.1, Pbr013147.1, Pbr013403.1, Pbr013488.1, Pbr013499.1, Pbr013598.1, Pbr014150.1, Pbr014190.1, Pbr014928.1, Pbr015487.1, Pbr015548.1, Pbr015718.1, Pbr015917.1, Pbr016046.1, Pbr016090.1, Pbr016304.1,
Pbr016431.1, Pbr016554.1, Pbr016743.1, Pbr017132.1, Pbr017622.1, Pbr017918.1, Pbr017939.1, Pbr018108.1, Pbr018131.1, Pbr018617.1, Pbr018806.1, Pbr018936.1, Pbr018951.1, Pbr019024.1, Pbr019118.1, Pbr019171.1, Pbr019456.1, Pbr019549.1, Pbr019710.1, Pbr019730.1, Pbr019955.1, Pbr020141.1, Pbr020298.1, Pbr020480.1, Pbr020557.1,
Pbr020607.1, Pbr020641.1, Pbr020947.1, Pbr021054.1, Pbr021264.1, Pbr021312.1, Pbr021434.1, Pbr021617.1, Pbr021739.1, Pbr022019.1, Pbr022236.1, Pbr022426.1, Pbr022656.1, Pbr022708.1, Pbr022720.1, Pbr022858.1, Pbr022903.1, Pbr022919.1, Pbr022926.1, Pbr023165.1, Pbr023620.1, Pbr023785.1, Pbr023786.1, Pbr023963.1, Pbr024152.1,
Pbr024184.1, Pbr024322.1, Pbr025442.1, Pbr025695.1, Pbr025956.1, Pbr026123.1, Pbr026374.1, Pbr026471.1, Pbr026654.2, Pbr026780.1, Pbr027108.1, Pbr027404.1, Pbr027613.1, Pbr027623.1, Pbr027631.1, Pbr027730.1, Pbr028565.1, Pbr028735.1, Pbr028986.1, Pbr029003.1, Pbr029615.1, Pbr029648.1, Pbr030184.1, Pbr030216.1, Pbr030377.1,
Pbr030393.1, Pbr031116.1, Pbr031387.1, Pbr031404.1, Pbr031720.1, Pbr032080.1, Pbr032375.1, Pbr032550.1, Pbr032914.1, Pbr032948.3, Pbr032983.1, Pbr033046.1, Pbr033294.1, Pbr033378.1, Pbr033503.1, Pbr033638.1, Pbr033995.1, Pbr034042.1, Pbr034054.1, Pbr034383.2, Pbr034795.1, Pbr034827.1, Pbr034844.1, Pbr035236.1, Pbr035284.1,
Pbr035768.1, Pbr036664.1, Pbr036695.1, Pbr036918.1, Pbr037252.1, Pbr037357.1, Pbr037395.1, Pbr037898.1, Pbr037920.1, Pbr038023.1, Pbr038124.1, Pbr038488.1, Pbr038807.1, Pbr039201.1, Pbr039204.1, Pbr039563.1, Pbr040625.1, Pbr040804.1, Pbr040873.1, Pbr041015.1, Pbr041259.1, Pbr041327.1, Pbr041618.1, Pbr041924.1, Pbr042150.2,
Pbr042165.1, Pbr042255.1, Pbr042668.1, Pbr042744.1, Pbr042783.1, Pbr042818.1, Pbr042921.1
